One subsystem of 2759694.3 (emmamglass/bacterialvaginosis_interactions), a genome-scale metabolic model of Gardnerella massiliensis: 4 reactions and 4 genes.
The model file names no subsystems; reactions are grouped by the subsystem or pathway that their identifiers have in BiGG, VMH, KEGG or MetaCyc, so a group may be only a fragment of its pathway.
Gene identifiers with a prefix, such as gva:HMPREF0424_0607, appear to be sequence matches in KEGG and can belong to other species.

1. NTP:pyruvate O2-phosphotransferase, EC 2.7.1.40
   NTP + Pyruvate <-> NDP + Phosphoenolpyruvate + H+  (cytosol)
   Genes: gva:HMPREF0424_0607

2. Phosphoenolpyruvate Carboxylase, EC 4.1.1.31
   H2O + CO2 + Phosphoenolpyruvate <-> Phosphate + Oxaloacetate + H+  (cytosol)
   Genes: gva:HMPREF0424_0018

3. Glyoxalase Ii, EC 3.1.2.6
   (R)-S-Lactoylglutathione + H2O <-> GSH + D-Lactate + H+  (cytosol)
   Genes: hde:HDEF_2129

4. Pyruvate Formate Lyase, EC 2.3.1.54
   CoA + Pyruvate <-> Acetyl-CoA + Formate  (cytosol)
   Genes: gva:HMPREF0424_0886

Subsystem: Pyruvate metabolism